Urea degradation in Nostoc minutum NIES-26

Class: Nitrogen metabolism. Proteins placed by automatic annotation (unreviewed entries).

Sub-pathway: CO(2) and NH(3) from urea (urease route)
Step 1 of 1: urease (EC 3.5.1.5). Genes: ureB (A6770_28895, A0A367QI06), ureA (A6770_28890, A0A367QI14), ureC (A6770_28905, A0A367QI96)
  urea + 2 H2O + H(+) = hydrogencarbonate + 2 NH4(+) [RHEA:20557]
